Organism: Zostera marina
Source: MapMan bin assignment (PLAZA 5.0)

Genes assigned to this bin (1):
- Zosma01g38170

MapMan bin: Vesicle trafficking > endocytic trafficking > ESCRT-mediated sorting > ESCRT-I complex > component VPS23
Identifier: 22.4.1.1.1
Parent bin: Vesicle trafficking > endocytic trafficking > ESCRT-mediated sorting > ESCRT-I complex
